EMBL GEMs Flaviramulus basaltis DSM 18180: Aromatic Acid Breakdown
Organism: Flaviramulus basaltis DSM 18180
3 reactions and 2 genes.
The model file names no subsystems; reactions are grouped by the subsystem or pathway that their identifiers have in BiGG, VMH, KEGG or MetaCyc, so a group may be only a fragment of its pathway.

- H+ [periplasm] + 3 Hydroxyphenylacetic acid [periplasm] => H+ [cytosol] + 3 Hydroxyphenylacetic acid [cytosol]. HPA permease, encoded by WP_072403169.1.
- H+ + Nicotinamide adenine dinucleotide - reduced + O2 + 3 Hydroxyphenylacetic acid => H2O + Nicotinamide adenine dinucleotide + 3-4-Dihydroxyphenylacetate in the cytosol. HPA monooxygenase (EC 1.14.14.9), no gene assigned.
- Phenylacetic acid [extracellular space] <=> Phenylacetic acid [periplasm]. Phenylacetic acid transport via outer membrane porin, encoded by WP_072401112.1.